Pathway: Estrogen signaling pathway - Canis lupus familiaris (dog)
KEGG pathway cfa04915
Organism: Canis lupus familiaris (dog) (Eukaryotes > Animals > Mammals > Carnivora)
Projected from a reference pathway through KEGG orthologs, so not all of it need apply to this organism.
Class: Organismal Systems > Endocrine system

Estrogens are steroid hormones that regulate a plethora of physiological processes in mammals, including reproduction, cardiovascular protection, bone integrity, cellular homeostasis, and behavior. Estrogen mediates its cellular actions through two signaling pathways classified as "nuclear-initiated steroid signaling" and "membrane-initiated steroid signaling". In the "nuclear" pathway, estrogen binds either ERalpha or ERbeta, which in turn translocates to the nucleus, binds DNA at ERE elements and activates the expression of ERE-dependent genes. In "membrane" pathway, Estrogen can exert its actions through a subpopulation of ER at the plasma membrane (mER) or novel G-protein coupled E2 receptors (GPER). Upon activation of these receptors various signaling pathways (i.e. Ca2+, cAMP, protein kinase cascades) are rapidly activated and ultimately influence downstream transcription factors.

Interactions and regulation (reference wiring, genes placed by orthology)
* Key: -> activation, -| inhibition, => induced expression, =| repressed expression, --- binding, -+- dissociation, ..> indirect effect, -/- lost interaction, ... state change.
* Estradiol-17beta --- ESR1/ESR2
* Estradiol-17beta -> GPER1
* GPER1 -> GNAS
* GNAS -> SRC; ADCY1 group (ADCY1, ADCY2, ADCY3, ADCY4, ADCY5, ADCY6, ADCY7, ADCY8, ADCY9)
* SRC -> MMP2/MMP9
* MMP2/MMP9 -> HBEGF
* HBEGF -> HBEGF
* HBEGF -> EGFR
* EGFR -> SHC1 group (SHC1, SHC2, SHC3, SHC4); PIK3CB group (PIK3CB, PIK3CG, PIK3CA, PIK3CD, PIK3R1, PIK3R2, PIK3R5, 100856339 [PIK3R1_2_3])
* SHC1 group -> GRB2
* GRB2 -> SOS1/SOS2
* SOS1/SOS2 -> HRAS/KRAS/NRAS
* HRAS/KRAS/NRAS -> RAF1
* RAF1 -> MAP2K1/MAP2K2
* MAP2K1/MAP2K2 -> MAPK3/MAPK1
* MAPK3/MAPK1 -> ESR1/ESR2; CREB1 group (CREB1, ATF2, ATF4, CREB3L1, CREB3L3, CREB3L2, CREB3, CREB3L4, CREB5, ATF6B) (phosphorylation)
* ESR1/ESR2 --- FOS/JUN/SP1
* PIK3CB group -> AKT3/AKT2/AKT1 (indirect effect)
* ADCY1 group -> 3',5'-Cyclic AMP
* 3',5'-Cyclic AMP -> PRKACA/PRKACB
* PRKACA/PRKACB -| RAF1
* the complex of NCOA1/NCOA2/NCOA3 + ESR1/ESR2 => BCL2; EBAG9; KRT12 group (KRT12, KRT14, KRT15, KRT19, KRT25, KRT18, KRT42, KRT17, KRT16, KRT9, KRT13, KRT36, KRT32, KRT38, KRT37, KRT31, KRT34, KRT33A, KRT39, KRT23, KRT10, KRT27, KRT26, KRT24, KRT35, KRT41, KRT33B, KRT40, KRT20, KRT28); CTSD; TFF1; PGR; GREB1
* the complex of NCOA1/NCOA2/NCOA3 + ESR1/ESR2 => TFF1; PGR; TGFA; RARA
* POMC -> OPRM1
* OPRM1 -> GNAI2 group (GNAI2, GNAI1, GNAI3, GNAO1)
* GNAI2 group -> KCNJ3 group (KCNJ3, KCNJ6, KCNJ9, KCNJ5)
* 4-Aminobutanoate -> GABBR2/GABBR1
* GABBR2/GABBR1 -> GNAI2 group
* GRM1 -> GNAQ
* GNAQ -> PLCB2 group (PLCB2, PLCB3, PLCB4, PLCB1)
* PLCB2 group -> Diacylglycerol; D-myo-Inositol 1,4,5-trisphosphate
* D-myo-Inositol 1,4,5-trisphosphate -> ITPR1/ITPR2/ITPR3
* Diacylglycerol -> PRKCD
* PRKCD -> ADCY1 group
* PRKACA/PRKACB -| KCNJ3 group
* PRKACA/PRKACB -> CREB1 group (phosphorylation)
* Calcium cation -> CALM2 group (CALM2, CALM3, CALML4, CALM1, CALML5, CALML6, 102153034 [CALM])
* CALM2 group -> NOS3
* NOS3 -> Nitric oxide
* Nitric oxide -> CREB1 group
* Estradiol-17beta -> ESR1/ESR2
* ESR1/ESR2 -> SRC
* SRC -> PIK3CB group; HRAS/KRAS/NRAS
* AKT3/AKT2/AKT1 -> NOS3

Genes
* PIK3CB (477085): phosphatidylinositol 4,5-bisphosphate 3-kinase catalytic subunit beta isoform [K00922; EC 2.7.1.153]
* PIK3CG (483266): phosphatidylinositol 4,5-bisphosphate 3-kinase catalytic subunit gamma isoform isoform X2 [K00922; EC 2.7.1.153]
* PIK3CA (488084): phosphatidylinositol 4,5-bisphosphate 3-kinase catalytic subunit alpha isoform [K00922; EC 2.7.1.153]
* PIK3CD (489644): phosphatidylinositol 4,5-bisphosphate 3-kinase catalytic subunit delta isoform isoform X3 [K00922; EC 2.7.1.153]
* CTSD (483662): cathepsin D precursor [K01379; EC 3.4.23.5]
* MMP2 (403733): 72 kDa type IV collagenase [K01398; EC 3.4.24.24]
* MMP9 (403885): matrix metalloproteinase-9 precursor [K01403; EC 3.4.24.35]
* BCL2 (403416): apoptosis regulator Bcl-2 [K02161]
* 102153034: calmodulin-like protein 3 [K02183]
* CALM2 (474584): calmodulin-2 [K02183]
* CALM3 (476428): calmodulin-3 isoform X2 [K02183]
* CALML4 (478351): calmodulin-like protein 4 isoform X2 [K02183]
* CALM1 (480416): calmodulin-1 [K02183]
* CALML5 (487146): calmodulin-like protein 5 [K02183]
* CALML6 (607269): calmodulin-like protein 6 isoform X1 [K02183]
* 100856339: phosphatidylinositol 3-kinase regulatory subunit gamma isoform X1 [K02649]
* PIK3R1 (487235): phosphatidylinositol 3-kinase regulatory subunit alpha isoform X1 [K02649]
* PIK3R2 (609956): phosphatidylinositol 3-kinase regulatory subunit beta [K02649]
* PIK3R5 (612805): phosphoinositide 3-kinase regulatory subunit 5 isoform X1 [K02649]
* HRAS (403735): GTPase HRas isoform 1 [K02833]
* SOS1 (483042): son of sevenless homolog 1 (Drosophila) [K03099]
* SOS2 (490682): son of sevenless homolog 2 isoform X1 [K03099]
* 119873859: LOW QUALITY PROTEIN: heat shock cognate 71 kDa protein-like isoform X2 [K03283]
* HSPA1A (403612): heat shock 70 kDa protein 1 [K03283]
* 474850: heat shock 70 kDa protein 1-like isoform X1 [K03283]
* HSPA8 (479406): heat shock cognate 71 kDa protein [K03283]
* HSPA2 (480355): heat shock 70kDa protein 2 [K03283]
* 607182: heat shock cognate 71 kDa protein-like [K03283]
* 100687242: LOW QUALITY PROTEIN: heat shock protein HSP 90-beta-like [K04079]
* HSP90AB1 (474919): heat shock protein HSP 90-beta [K04079]
* HSP90AA1 (480438): heat shock protein HSP 90-alpha [K04079]
* OPRM1 (484041): mu-type opioid receptor [K04215]
* GPER1 (480808): G-protein coupled estrogen receptor 1 [K04246]
* PRKACA (403556): cAMP-dependent protein kinase catalytic subunit alpha [K04345; EC 2.7.11.11]
* PRKACB (479975): cAMP-dependent protein kinase catalytic subunit beta isoform X2 [K04345; EC 2.7.11.11]
* EGFR (404306): epidermal growth factor receptor isoform X1 [K04361; EC 2.7.10.1]
* GRB2 (483312): growth factor receptor-bound protein 2 [K04364]
* RAF1 (484648): RAF proto-oncogene serine/threonine-protein kinase isoform X1 [K04366; EC 2.7.11.1]
* MAP2K1 (478347): dual specificity mitogen-activated protein kinase kinase 1 [K04368; EC 2.7.12.2]
* MAP2K2 (611939): dual specificity mitogen-activated protein kinase kinase 2 [K04369; EC 2.7.12.2]
* MAPK3 (100855877): mitogen-activated protein kinase 3 [K04371; EC 2.7.11.24]
* MAPK1 (477575): mitogen-activated protein kinase 1 [K04371; EC 2.7.11.24]
* MAPK3 (479790): mitogen-activated protein kinase 3 [K04371; EC 2.7.11.24]
* ATF4 (474503): cyclic AMP-dependent transcription factor ATF-4 [K04374]
* FOS (490792): proto-oncogene c-Fos [K04379]
* JUN (609429): transcription factor AP-1 [K04448]
* ATF2 (478806): cyclic AMP-dependent transcription factor ATF-2 isoform X1 [K04450]
* AKT3 (442964): RAC-gamma serine/threonine-protein kinase isoform X8 [K04456; EC 2.7.11.1]
* AKT2 (449021): RAC-beta serine/threonine-protein kinase [K04456; EC 2.7.11.1]
* AKT1 (490878): RAC-alpha serine/threonine-protein kinase [K04456; EC 2.7.11.1]
* GNAO1 (609157): guanine nucleotide-binding protein G(o) subunit alpha isoform X1 [K04534]
* GRM1 (484024): metabotropic glutamate receptor 1 isoform X2 [K04603]
* GABBR2 (481627): gamma-aminobutyric acid type B receptor subunit 2 isoform X1 [K04615]
* GABBR1 (488340): LOW QUALITY PROTEIN: gamma-aminobutyric acid type B receptor subunit 1 isoform X4 [K04615]
* GNAI2 (442957): guanine nucleotide-binding protein G(i) subunit alpha-2 [K04630]
* GNAI1 (478227): guanine nucleotide-binding protein G(i) subunit alpha-1 [K04630]
* GNAI3 (611810): guanine nucleotide-binding protein G(i) subunit alpha isoform X2 [K04630]
* GNAS (403943): guanine nucleotide-binding protein G(s) subunit alpha [K04632]
* GNAQ (403928): guanine nucleotide-binding protein G(q) subunit alpha [K04634]
* SP1 (486507): transcription factor Sp1 isoform X2 [K04684]
* ITPR1 (476548): inositol 1,4,5-trisphosphate receptor type 1 isoform X1 [K04958]
* ITPR2 (486628): inositol 1,4,5-trisphosphate receptor type 2 isoform X2 [K04959]
* ITPR3 (481746): inositol 1,4,5-trisphosphate receptor type 3 isoform X1 [K04960]
* KCNJ3 (488355): G protein-activated inward rectifier potassium channel 1 isoform X3 [K04997]
* KCNJ5 (489284): G protein-activated inward rectifier potassium channel 4 isoform X5 [K04999]
* KCNJ6 (487756): G protein-activated inward rectifier potassium channel 2 [K05000]
* KCNJ9 (100855823): G protein-activated inward rectifier potassium channel 3 [K05002]
* POMC (403659): pro-opiomelanocortin [K05228]
* SRC (485864): proto-oncogene tyrosine-protein kinase Src isoform X1 [K05704; EC 2.7.10.2]
* PLCB2 (100856190): 1-phosphatidylinositol 4,5-bisphosphate phosphodiesterase beta-2 isoform X1 [K05858; EC 3.1.4.11]
* PLCB3 (476034): 1-phosphatidylinositol 4,5-bisphosphate phosphodiesterase beta-3 isoform X2 [K05858; EC 3.1.4.11]
* PLCB4 (477160): 1-phosphatidylinositol 4,5-bisphosphate phosphodiesterase beta-4 isoform X1 [K05858; EC 3.1.4.11]
* PLCB1 (485773): 1-phosphatidylinositol 4,5-bisphosphate phosphodiesterase beta-1 isoform X1 [K05858; EC 3.1.4.11]
* CREB1 (607922): cyclic AMP-responsive element-binding protein 1 isoform X1 [K05870]
* PRKCD (494005): protein kinase C delta type [K06068; EC 2.7.11.13]
* SHC1 (490439): SHC-transforming protein 1 [K06279]
* KRT12 (100034663): keratin, type I cytoskeletal 12 [K07604]
* KRT14 (100685323): keratin 14 [K07604]
* KRT15 (100685404): keratin, type I cytoskeletal 15 [K07604]
* KRT19 (100685481): keratin, type I cytoskeletal 19 [K07604]
* KRT25 (100686957): keratin, type I cytoskeletal 25 [K07604]
* KRT18 (477601): keratin, type I cytoskeletal 18 [K07604]
* KRT42 (490976): keratin, type I cytoskeletal 42 isoform X1 [K07604]
* KRT17 (490977): keratin, type I cytoskeletal 17 [K07604]
* KRT16 (490978): keratin, type I cytoskeletal 16 [K07604]
* KRT9 (490980): keratin, type I cytoskeletal 9 [K07604]
* KRT13 (490983): keratin, type I cytoskeletal 13 [K07604]
* KRT36 (490984): keratin, type I cuticular Ha6 [K07604]
* KRT32 (490985): keratin, type I cuticular Ha2 [K07604]
* KRT38 (490986): keratin, type I cuticular Ha8 [K07604]
* KRT37 (490987): keratin, type I cuticular Ha8 [K07604]
* KRT31 (490988): keratin, type I cuticular Ha1 [K07604]
* KRT34 (490989): keratin, type I cuticular Ha4 [K07604]
* KRT33A (490991): keratin, type I cuticular Ha3-I [K07604]
* KRT39 (491004): keratin, type I cytoskeletal 39 [K07604]
* KRT23 (491005): keratin, type I cytoskeletal 23 [K07604]
* KRT10 (491006): keratin, type I cytoskeletal 10 isoform X1 [K07604]
* KRT27 (491007): keratin, type I cytoskeletal 27 [K07604]
* KRT26 (491008): keratin, type I cytoskeletal 26 [K07604]
* KRT24 (491009): keratin, type I cytoskeletal 24 [K07604]
* KRT35 (607814): keratin, type I cuticular Ha5 [K07604]
* KRT41 (607848): keratin, type I cuticular Ha7 [K07604]
* KRT33B (607876): keratin 33B [K07604]
* KRT40 (608072): keratin, type I cytoskeletal 40 [K07604]
* KRT20 (608094): keratin, type I cytoskeletal 20 [K07604]
* KRT28 (608107): keratin, type I cytoskeletal 28 [K07604]
* KRAS (403871): GTPase KRas isoform X1 [K07827]
* NRAS (403872): GTPase NRas [K07828]
* ADCY1 (607357): LOW QUALITY PROTEIN: adenylate cyclase type 1 isoform X5 [K08041; EC 4.6.1.1]
* ADCY2 (478624): adenylate cyclase type 2 isoform X1 [K08042; EC 4.6.1.1]
* ADCY3 (482994): adenylate cyclase type 3 [K08043; EC 4.6.1.1]
* ADCY4 (480271): adenylate cyclase type 4 isoform X2 [K08044; EC 4.6.1.1]
* ADCY5 (403859): adenylate cyclase type 5 [K08045; EC 4.6.1.1]
* ADCY6 (477625): adenylate cyclase type 6 [K08046; EC 4.6.1.1]
* ADCY7 (487289): adenylate cyclase type 7 isoform X1 [K08047; EC 4.6.1.1]
* ADCY8 (482045): adenylate cyclase type 8 isoform X2 [K08048; EC 4.6.1.1]
* ADCY9 (490031): adenylate cyclase type 9 isoform X2 [K08049; EC 4.6.1.1]
* HBEGF (607007): proheparin-binding EGF-like growth factor isoform X1 [K08523]
* RARA (480526): retinoic acid receptor alpha [K08527]
* ESR1 (403640): estrogen receptor [K08550]
* ESR2 (403639): estrogen receptor beta [K08551]
* PGR (403621): progesterone receptor [K08556]
* TGFA (403431): protransforming growth factor alpha [K08774]
* CREB5 (475266): cyclic AMP-responsive element-binding protein 5 isoform X5 [K09047]
* CREB3L1 (483636): cyclic AMP-responsive element-binding protein 3-like protein 1 [K09048]
* CREB3L3 (485046): cyclic AMP-responsive element-binding protein 3-like protein 3 isoform X1 [K09048]
* CREB3L2 (491369): cyclic AMP-responsive element-binding protein 3-like protein 2 [K09048]
* CREB3 (611934): cyclic AMP-responsive element-binding protein 3 isoform X2 [K09048]
* CREB3L4 (612303): cyclic AMP-responsive element-binding protein 3-like protein 4 [K09048]
* ATF6B (474855): cyclic AMP-dependent transcription factor ATF-6 beta isoform X1 [K09049]
* NCOA1 (475684): nuclear receptor coactivator 1 isoform X1 [K09101; EC 2.3.1.48]
* HSP90B1 (404019): endoplasmin precursor [K09487]
* FKBP4 (477726): peptidyl-prolyl cis-trans isomerase FKBP4 isoform X2 [K09571; EC 5.2.1.8]
* FKBP5 (481759): peptidyl-prolyl cis-trans isomerase FKBP5 isoform X5 [K09571; EC 5.2.1.8]
* NCOA2 (486989): nuclear receptor coactivator 2 isoform X1 [K11255]
* NCOA3 (119865679): nuclear receptor coactivator 3 isoform X1 [K11256; EC 2.3.1.48]
* NOS3 (403784): nitric oxide synthase, endothelial [K13242; EC 1.14.13.39]
* SHC2 (611955): SHC-transforming protein 2 isoform X2 [K17447]
* SHC3 (476352): SHC-transforming protein 3 [K17448]
* SHC4 (487546): SHC-transforming protein 4 isoform X2 [K17449]
* EBAG9 (403500): estrogen receptor-binding fragment-associated gene 9 protein [K22455]
* TFF1 (403491): trefoil factor 1 [K22456]
* GREB1 (610007): growth regulating estrogen receptor binding 1 [K27477]

Compounds on the reference map, across all species
D-myo-Inositol 1,4,5-trisphosphate

Related pathways
* Vascular smooth muscle contraction

References
* Zhang D and Trudeau VL. Integration of membrane and nuclear estrogen receptor signaling.
* Roepke TA et al. Cross-talk between membrane-initiated and nuclear-initiated oestrogen signalling in the hypothalamus.
* McCarthy MM. The two faces of estradiol: effects on the developing brain.
* Kelly MJ and Ronnekleiv OK. Membrane-initiated estrogen signaling in hypothalamic neurons.
* Kelly MJ et al. Estrogen signaling in the hypothalamus.
* Raz L et al. Rapid estrogen signaling in the brain.
* Malyala A et al. Estrogen modulation of hypothalamic neurons: activation of multiple signaling pathways and gene expression changes.
* Qiu J et al. Rapid signaling of estrogen in hypothalamic neurons involves a novel G-protein-coupled estrogen receptor that activates protein kinase C.
* Kelly MJ et al. Estrogen modulation of G-protein-coupled receptor activation of potassium channels in the central nervous system.
* Meyer MR et al. Non-genomic regulation of vascular cell function and growth by estrogen.
* do Nascimento GR et al. Research into Specific Modulators of Vascular Sex Hormone Receptors in the Management of Postmenopausal Cardiovascular Disease.
* Bjornstrom L and Sjoberg M. Mechanisms of estrogen receptor signaling: convergence of genomic and nongenomic actions on target genes.
* Manavathi B and Kumar R. Steering estrogen signals from the plasma membrane to the nucleus: two sides of the coin.
* Prossnitz ER and Barton M. The G-protein-coupled estrogen receptor GPER in health and disease.
* Meyer MR et al. The G protein-coupled estrogen receptor GPER/GPR30 as a regulator of cardiovascular function.
* Maggiolini M and Picard D. The unfolding stories of GPR30, a new membrane-bound estrogen receptor.
* Prossnitz ER and Maggiolini M. Mechanisms of estrogen signaling and gene expression via GPR30.
* Kelly MJ et al. Rapid effects of estrogen on G protein-coupled receptor activation of potassium channels in the central nervous system (CNS).
* Paech K et al. Differential ligand activation of estrogen receptors ERalpha and ERbeta at AP1 sites.
* Razandi M et al. Proximal events in signaling by plasma membrane estrogen receptors.
* Roepke TA et al. Genes associated with membrane-initiated signaling of estrogen and energy homeostasis.
* Thomas C and Gustafsson JA. The different roles of ER subtypes in cancer biology and therapy.
